IMP biosynthesis via salvage pathway in Providencia heimbachae ATCC 35613

Class: Purine metabolism. Proteins placed by automatic annotation (unreviewed entries).

Sub-pathway: IMP from hypoxanthine
Step 1 of 1: hypoxanthine phosphoribosyltransferase (EC 2.4.2.8). Genes: M998_3110 (A0A1B7JN85)
  GMP + diphosphate = guanine + 5-phospho-alpha-D-ribose 1-diphosphate [RHEA:25424]
  IMP + diphosphate = hypoxanthine + 5-phospho-alpha-D-ribose 1-diphosphate [RHEA:17973]

Sub-pathway: IMP from inosine
Step 1 of 1: inosine kinase (EC 2.7.1.73). Genes: gsk (M998_3160, A0A1B7JND4)
  inosine + ATP = IMP + ADP + H(+) [RHEA:21140]
  guanosine + ATP = GMP + ADP + H(+) [RHEA:27710]
